Organism: Spirodela polyrhiza
Source: MapMan bin assignment (MapMan store resource 545)

Genes assigned to this bin (1):
- spipo1g0089700

MapMan bin: Coenzyme metabolism > iron-sulfur cluster assembly machinery > mitochondrial ISC system > transfer phase > assembly factor (COG0354m/IBA57.1)
Identifier: 7.11.2.2.4
Parent bin: Coenzyme metabolism > iron-sulfur cluster assembly machinery > mitochondrial ISC system > transfer phase
